Pathway: One carbon pool by folate - Flavobacterium magnum
KEGG pathway fmg00670
Organism: Flavobacterium magnum (Prokaryotes > Bacteria > Bacteroidota > Flavobacterium)
Projected from a reference pathway through KEGG orthologs, so not all of it need apply to this organism.
Only part of this genome's gene assignments is listed here.
Class: Metabolism > Metabolism of cofactors and vitamins

[Methionine degradation (module M00035, complete in this genome)]
1) L-Methionine => S-Adenosyl-L-methionine. Orthophosphate + Diphosphate + S-Adenosyl-L-methionine <=> ATP + L-Methionine + H2O (R00177, EC 2.5.1.6). Catalysed by S-adenosylmethionine synthetase: HYN48_05795.
2) S-Adenosyl-L-methionine => S-Adenosyl-L-homocysteine. S-Adenosyl-L-methionine + DNA cytosine <=> S-Adenosyl-L-homocysteine + 5-Methylcytosine in DNA (R04858, EC 2.1.1.37). Catalysed by DNA (cytosine-5)-methyltransferase 1: HYN48_04420.
3) S-Adenosyl-L-homocysteine => L-Homocysteine. S-Adenosyl-L-homocysteine + H2O <=> Adenosine + L-Homocysteine (R00192, EC 3.13.2.1). Catalysed by adenosylhomocysteinase: HYN48_02530.
4) L-Serine + L-Homocysteine => L-Cystathionine. L-Serine + L-Homocysteine <=> L-Cystathionine + H2O (R01290, EC 4.2.1.22). Catalysed by cystathionine beta-synthase: HYN48_06445, HYN48_11650.

[Further reactions]
- Tetrahydrofolate <=> 5,10-Methylenetetrahydrofolate. 5,10-Methylenetetrahydrofolate + Glycine + H2O <=> Tetrahydrofolate + L-Serine (R00945, EC 2.1.2.1). Catalysed by glycine hydroxymethyltransferase: glyA (HYN48_08385).
- 5-Methyltetrahydrofolate <=> Tetrahydrofolate. 5-Methyltetrahydrofolate + L-Homocysteine <=> Tetrahydrofolate + L-Methionine (R00946, EC 2.1.1.13). Catalysed by 5-methyltetrahydrofolate--homocysteine methyltransferase: HYN48_05805, HYN48_05810.
- Tetrahydrofolate <=> 5,10-Methylenetetrahydrofolate. [Protein]-S8-aminomethyldihydrolipoyllysine + Tetrahydrofolate <=> Dihydrolipoylprotein + 5,10-Methylenetetrahydrofolate + Ammonia (R04125, EC 2.1.2.10). Catalysed by glycine cleavage system T protein (aminomethyltransferase): gcvT (HYN48_11610).
- 5,10-Methylenetetrahydrofolate => 5-Methyltetrahydrofolate. 5-Methyltetrahydrofolate + NAD+ <=> 5,10-Methylenetetrahydrofolate + NADH + H+ (R07168, EC 1.5.1.54). Catalysed by methylenetetrahydrofolate reductase (NADH): metF (HYN48_05815).
- 5,10-Methenyltetrahydrofolate => Folinic acid. Folinic acid <=> 5,10-Methenyltetrahydrofolate + H2O (R02300, EC 2.1.2.10). Catalysed by glycine cleavage system T protein (aminomethyltransferase): gcvT.
- 5,10-Methenyltetrahydrofolate => Tetrahydrofolate. 5'-Phosphoribosylglycinamide + 5,10-Methenyltetrahydrofolate + H2O <=> 5'-Phosphoribosyl-N-formylglycinamide + Tetrahydrofolate (R04326, EC 2.1.2.2). Catalysed by phosphoribosylglycinamide formyltransferase 1: HYN48_03140.
- 10-Formyltetrahydrofolate <=> Tetrahydrofolate. 10-Formyltetrahydrofolate + 5'-Phosphoribosylglycinamide <=> Tetrahydrofolate + 5'-Phosphoribosyl-N-formylglycinamide (R04325, EC 2.1.2.2). Catalysed by phosphoribosylglycinamide formyltransferase 1: HYN48_03140.
- 10-Formyltetrahydrofolate <=> Tetrahydrofolate. 10-Formyltetrahydrofolate + 1-(5'-Phosphoribosyl)-5-amino-4-imidazolecarboxamide <=> Tetrahydrofolate + 1-(5'-Phosphoribosyl)-5-formamido-4-imidazolecarboxamide (R04560, EC 2.1.2.3). Catalysed by phosphoribosylaminoimidazolecarboxamide formyltransferase / IMP cyclohydrolase: HYN48_05665.

[Other genes on the map]
- gcvP (HYN48_06290): glycine dehydrogenase (aminomethyl-transferring) [K00281; EC 1.4.4.2]
- lpdA (HYN48_10395): dihydrolipoyl dehydrogenase [K00382; EC 1.8.1.4]
- lpdA (HYN48_10625): dihydrolipoyl dehydrogenase [K00382; EC 1.8.1.4]
- gcvH (HYN48_05235): glycine cleavage system protein GcvH [K02437]

[Modules complete in this genome]
- Methionine degradation (M00035)
- Glycine cleavage system (M00621)
